EMBL GEMs Rhodopirellula baltica SH 1: NAD Metabolism
Organism: Rhodopirellula baltica SH 1
6 reactions and 4 genes.
The model file names no subsystems; reactions are grouped by the subsystem or pathway that their identifiers have in BiGG, VMH, KEGG or MetaCyc, so a group may be only a fragment of its pathway.

1. Nicotinate-mononucleotide adenylyltransferase (NADS2), EC 6.3.5.1
   ATP + Deamino-NAD+ + L-Glutamine + H2O -> AMP + L-Glutamate + H+ + Nicotinamide adenine dinucleotide + Diphosphate  (cytosol)
   Genes: NP_866829.1

2. Nicotinamide ribonucleotide phosphohydrolase (NMNHYD), EC 3.1.3.5
   H2O + NMN -> Phosphate + N Ribosylnicotinamide C11H15N2O5  (cytosol)
   Genes: NP_869160.1 or NP_869518.1

3. Purine nucleoside phosphorylase (PNP), EC 2.4.2.1
   Phosphate + N Ribosylnicotinamide C11H15N2O5 <-> H+ + Nicotinamide + Alpha-D-Ribose 1-phosphate  (cytosol)
   Genes: NP_867349.1

4. Nucleotide phosphatase (NP1), EC 2.4.2.1
   H+ + Nicotinate + Alpha-D-Ribose 1-phosphate -> Phosphate + Nicotinate D-ribonucleoside  (cytosol)
   Genes: NP_867349.1

5. Nicotinate D-ribonucleotide synthase (ATP) (NICRNS), EC 2.7.1.173
   ATP + Nicotinate D-ribonucleoside -> ADP + H+ + Nicotinate D-ribonucleotide  (cytosol)
   Genes: NP_869518.1

6. 5'-nucleotidase (NT5C), EC 3.1.3.5
   H2O + Nicotinate D-ribonucleotide -> Phosphate + Nicotinate D-ribonucleoside  (cytosol)
   Genes: NP_869160.1

Genes: NP_866829.1, NP_869518.1, NP_869160.1, NP_867349.1